Organism: Setaria italica

Inferred computationally, by protein orthology, from the curated rice pathway; names of forms and residue numbers follow that pathway's proteins.

Steps (the source gives no order; links and order are inferred where one step's product is used by another):

1. Synthesis of SAM
Equation: L-Met + H2O + ATP → PPi + AdoMet + Pi
Compartment: cytosol
Catalyst: SAM Synthase, methionine adenosyltransferase activity (EC 2.5.1.6)
Where:
  L-Met = L-methionine zwitterion
  AdoMet = S-adenosyl-L-methionine zwitterion
  SAM Synthase = any of LOC101778008, LOC101764969, LOC101756508
Leads to: step 2

2. Synthesis of nicotianamine
Equation: AdoMet → 5'-methylthioadenosine + nicotianamine
Compartment: cytosol
Catalyst: NAS, nicotianamine synthase activity (EC 2.5.1.43)
Where:
  5'-methylthioadenosine = 5'-S-methyl-5'-thioadenosine
  nicotianamine = (S,S,S)-nicotianamine
  NAS = any of LOC101785046, LOC101786975, LOC101774809

3. Synthesis of DMA
Equation: 3''-deamino-3''-oxonicotianamine + NADPH → 2'-deoxymugineic acid + NADP+
Compartment: cytosol
Catalyst: LOC101757435, 3''-deamino-3''-oxonicotianamine reductase activity (EC 1.1.1.285)
Leads on, in another pathway, to: DMA efflux mediated by TOM2; DMA efflux mediated by TOM1

Genes (7): LOC101756508, LOC101757435, LOC101764969, LOC101774809, LOC101778008, LOC101785046, LOC101786975

Pathway: Mugineic acid biosynthesis
Plant Reactome R-SIT-9025754

Parent pathway: Response to iron deficiency